Organism: Cucumis sativus
Source: MapMan bin assignment (MapMan store resource 536)

Genes assigned to this bin (1):
- csav3_2g024440

MapMan bin: Redox homeostasis > thiol-based redox regulation > thioredoxin activities > plastidial thioredoxin (CDSP32)
Identifier: 10.4.3.10
Parent bin: Redox homeostasis > thiol-based redox regulation > thioredoxin activities
